Hexose metabolism in Pediococcus cellicola

Class: Carbohydrate metabolism. Proteins placed by automatic annotation (unreviewed entries).

Member: maltose epimerase (EC 5.1.3.21). Genes: IV80_GL001939 (A0A0R2IK88)
  alpha-maltose = beta-maltose [RHEA:21228]
